Organism: Vicia faba var. faba

Inferred computationally, by protein orthology, from the curated rice pathway; names of forms and residue numbers follow that pathway's proteins.

Steps (the source gives no order):

1. indole-3-acetyl-ala+H2O->indole-3-acetate+L-alanine
indole-3-acetyl-ala + H2O -> IAA + L-Ala
Takes place in: cytosol
Catalyst: IAA-amino acid hydrolase, hydrolase activity, acting on carbon-nitrogen (but not peptide) bonds, in linear amides (EC 3.5.1)
Where:
  indole-3-acetyl-ala = N-(indole-3-acetyl)-L-alanine
  IAA = indole-3-acetic acid
  L-Ala = L-alanine zwitterion
  IAA-amino acid hydrolase = any of Homologues of IAA-amino acid hydrolase ILR1-like 1, Vfaba.Hedin2.R1.2g137840, Vfaba.Hedin2.R1.2g120960
  Homologues of IAA-amino acid hydrolase ILR1-like 1 = any of Vfaba.Hedin2.R1.6g049960, Vfaba.Hedin2.R1.4g066200, Vfaba.Hedin2.R1.5g010160, Vfaba.Hedin2.R1.4g073960, Vfaba.Hedin2.R1.5g010040, Vfaba.Hedin2.R1.4g066280, Vfaba.Hedin2.R1.4g066320, Vfaba.Hedin2.R1.5g010080, Vfaba.Hedin2.R1.4g237600

2. indole-3-acetyl-leu+H2O->indole-3-acetate+L-leucine
indole-3-acetyl-leu + H2O -> L-Leu + IAA
Takes place in: cytosol
Where:
  indole-3-acetyl-leu = N-(indole-3-acetyl)-L-leucine
  L-Leu = L-leucine zwitterion

Members (11): Vfaba.Hedin2.R1.2g120960, Vfaba.Hedin2.R1.2g137840, Vfaba.Hedin2.R1.4g066200, Vfaba.Hedin2.R1.4g066280, Vfaba.Hedin2.R1.4g066320, Vfaba.Hedin2.R1.4g073960, Vfaba.Hedin2.R1.4g237600, Vfaba.Hedin2.R1.5g010040, Vfaba.Hedin2.R1.5g010080, Vfaba.Hedin2.R1.5g010160, Vfaba.Hedin2.R1.6g049960

Pathway: IAA biosynthesis II
Plant Reactome R-VFA-1119580; GO: indoleacetic acid conjugate metabolic process (GO:0033473)

Part of: Hormone signaling, transport, and metabolism